Thiamine diphosphate biosynthesis in Thiorhodovibrio frisius

Class: Cofactor biosynthesis. Proteins placed by automatic annotation (unreviewed entries).

Sub-pathway: 4-methyl-5-(2-phosphoethyl)-thiazole from 5-(2-hydroxyethyl)-4-methylthiazole
Step 1 of 1: hydroxyethylthiazole kinase (EC 2.7.1.50). Genes: thiM (Thi970DRAFT_04307, H8Z603)
  5-(2-hydroxyethyl)-4-methylthiazole + ATP = 4-methyl-5-(2-phosphooxyethyl)-thiazole + ADP + H(+) [RHEA:24212]

Sub-pathway: thiamine phosphate from 4-amino-2-methyl-5-diphosphomethylpyrimidine and 4-methyl-5-(2-phosphoethyl)-thiazole
Step 1 of 1: thiamine phosphate synthase (EC 2.5.1.3). Genes: thiE (Thi970DRAFT_04306, H8Z602)
  4-methyl-5-(2-phosphooxyethyl)-thiazole + 4-amino-2-methyl-5-(diphosphooxymethyl)pyrimidine + H(+) = thiamine phosphate + diphosphate [RHEA:22328]
  2-[(2R,5Z)-2-carboxy-4-methylthiazol-5(2H)-ylidene]ethyl phosphate + 4-amino-2-methyl-5-(diphosphooxymethyl)pyrimidine + 2 H(+) = thiamine phosphate + CO2 + diphosphate [RHEA:47844]
  2-(2-carboxy-4-methylthiazol-5-yl)ethyl phosphate + 4-amino-2-methyl-5-(diphosphooxymethyl)pyrimidine + 2 H(+) = thiamine phosphate + CO2 + diphosphate [RHEA:47848]

Sub-pathway: thiamine diphosphate from thiamine phosphate
Step 1 of 1: thiamine-phosphate kinase (EC 2.7.4.16). Genes: thiL (Thi970DRAFT_02789, H8Z1H3)
  thiamine phosphate + ATP = thiamine diphosphate + ADP [RHEA:15913]

Not placed at a step:
Member: phosphomethylpyrimidine synthase (EC 4.1.99.17). Genes: thiC (Thi970DRAFT_03238, H8Z682)
  5-amino-1-(5-phospho-beta-D-ribosyl)imidazole + S-adenosyl-L-methionine = 4-amino-2-methyl-5-(phosphooxymethyl)pyrimidine + CO + 5'-deoxyadenosine + formate + L-methionine + 3 H(+) [RHEA:24840]
Member: thiazole synthase (EC 2.8.1.10). Genes: thiG (Thi970DRAFT_01405, H8Z043)
  [ThiS sulfur-carrier protein]-C-terminal-Gly-aminoethanethioate + 2-iminoacetate + 1-deoxy-D-xylulose 5-phosphate = [ThiS sulfur-carrier protein]-C-terminal Gly-Gly + 2-[(2R,5Z)-2-carboxy-4-methylthiazol-5(2H)-ylidene]ethyl phosphate + 2 H2O + H(+) [RHEA:26297]
Other members. Genes: Thi970DRAFT_03710 (H8Z428), Thi970DRAFT_04200 (H8Z5I6)
